MapMan bin: RNA processing > RNA surveillance > mRNA deadenylation-dependent decay > mRNA decapping complex > scaffold component VCS
Species: Ananas comosus
Database: MapMan bin assignment (PLAZA 5.0)
Identifier: 16.4.2.2.4
Parent bin: RNA processing > RNA surveillance > mRNA deadenylation-dependent decay > mRNA decapping complex

Genes assigned to this bin (3):
- Aco029404
- LOC109725333 (enhancer of mRNA-decapping protein 4-like)
- LOC109725600 (enhancer of mRNA-decapping protein 4-like)
